Riboflavin biosynthesis in Nocardia pseudobrasiliensis

Class: Cofactor biosynthesis. Proteins placed by automatic annotation (unreviewed entries).

Sub-pathway: 2-hydroxy-3-oxobutyl phosphate from D-ribulose 5-phosphate
Step 1 of 1: 3,4-dihydroxy-2-butanone-4-phosphate synthase (EC 4.1.99.12); GTP cyclohydrolase II (EC 3.5.4.25). Genes: ribBA (DFR76_103401, A0A370I9L5)
  D-ribulose 5-phosphate = (2S)-2-hydroxy-3-oxobutyl phosphate + formate + H(+) [RHEA:18457]
  GTP + 4 H2O = 2,5-diamino-6-hydroxy-4-(5-phosphoribosylamino)-pyrimidine + formate + 2 phosphate + 3 H(+) [RHEA:23704]

Sub-pathway: 5-amino-6-(D-ribitylamino)uracil from GTP
Step 1 of 4: GTP cyclohydrolase II (EC 3.5.4.25). Genes: DFR76_110114 (A0A370HY42), ribA (DFR76_104260, A0A370I7A2)
  GTP + 4 H2O = 2,5-diamino-6-hydroxy-4-(5-phosphoribosylamino)-pyrimidine + formate + 2 phosphate + 3 H(+) [RHEA:23704]

Sub-pathway: riboflavin from 2-hydroxy-3-oxobutyl phosphate and 5-amino-6-(D-ribitylamino)uracil
Step 1 of 2: 6,7-dimethyl-8-ribityllumazine synthase (EC 2.5.1.78). Genes: ribH (DFR76_107200, A0A370I261), ribH (DFR76_103400, A0A370I9C5)
  (2S)-2-hydroxy-3-oxobutyl phosphate + 5-amino-6-(D-ribitylamino)uracil = 6,7-dimethyl-8-(1-D-ribityl)lumazine + phosphate + 2 H2O + H(+) [RHEA:26152]
